Fatty acid beta-oxidation in Streptomyces yokosukanensis

Class: Lipid metabolism. Proteins placed by automatic annotation (unreviewed entries).

Member: 3-hydroxyacyl-CoA dehydrogenase (EC 1.1.1.35). Genes: AQI95_18445 (A0A101P4Q6), AQI95_22330 (A0A124HFB0)
  a (3S)-3-hydroxyacyl-CoA + NAD(+) = a 3-oxoacyl-CoA + NADH + H(+) [RHEA:22432]
Other members. Genes: AQI95_42935 (A0A101NMZ3)
